beta-Alanine metabolism in Pectobacterium wasabiae (strain WPP163)
Subsystem of Path2Models BMID000000141064, a genome-scale metabolic model of Pectobacterium wasabiae (strain WPP163). It holds 8 reactions and 8 genes.
The model assigns no subsystems; reactions are grouped by the KEGG pathway of their KEGG reaction, so a group may be only a fragment of its pathway. Arrows are two-way because the pipeline did not curate directions.

1. 4-aminobutanal:NAD+ 1-oxidoreductase (MNXR337_i), EC 1.2.1.-, 1.2.1.19, 1.2.1.3
   H2O + 4-ammoniobutanal + NAD(+) <-> 2 H(+) + NADH(2-) + 4-aminobutanoate  (intracellular)
   Genes: Pecwa_1818
   KEGG R02549

2. 3-Oxopropanoate:NAD+ oxidoreductase (decarboxylating, CoA-acetylating) (MNXR3607_i), EC 1.2.1.-, 1.2.1.18, 1.2.1.27
   CoA + 3-oxopropanoate + NAD(+) <-> NADH(2-) + CO(2) + acetyl-CoA(4-)  (intracellular)
   Genes: Pecwa_3003
   KEGG R00705

3. 3-Oxopropanoate:NADP+ oxidoreductase (decarboxylating, CoA-acetylating) (MNXR5704_i), EC 1.2.1.-, 1.2.1.18
   CO(2) + acetyl-CoA(4-) + NADPH <-> CoA + 3-oxopropanoate + NADP(+)  (intracellular)
   Genes: Pecwa_3003
   KEGG R00706

4. L-Alanine:3-oxopropanoate aminotransferase (MNXR738_i), EC 2.6.1.18
   3-oxopropanoate + L-alanine zwitterion <-> beta-alanine zwitterion + pyruvate  (intracellular)
   Genes: Pecwa_3463 or Pecwa_2545
   KEGG R00907

5. beta-alanine:2-oxoglutarate aminotransferase (MNXR32735_i), EC 2.6.1.19, 2.6.1.55
   3-oxopropanoate + L-glutamate <-> beta-alanine zwitterion + 2-oxoglutarate  (intracellular)
   Genes: Pecwa_2545 or Pecwa_3463
   KEGG R00908

6. (R)-Pantoate:beta-alanine ligase (AMP-forming) (MNXR4088_i), EC 6.3.2.1
   H(+) + diphosphate(3-) + AMP + (R)-pantothenate <-> beta-alanine zwitterion + ATP + (R)-pantoate  (intracellular)
   Genes: Pecwa_1159
   KEGG R02473

7. L-aspartate 1-carboxy-lyase (beta-alanine-forming) (MNXR855_i), EC 4.1.1.11, 4.1.1.15
   H(+) + L-aspartate(1-) <-> CO(2) + beta-alanine zwitterion  (intracellular)
   Genes: Pecwa_1158
   KEGG R00489

8. 3-Hydroxypropionyl-CoA hydro-lyase (MNXR4458_i), EC 4.2.1.116, 4.2.1.17
   H2O + acryloyl-CoA(4-) <-> 3-hydroxypropanoyl-CoA(4-)  (intracellular)
   Genes: Pecwa_1444 or Pecwa_4234
   KEGG R03045

Genes: Pecwa_1818, Pecwa_1444, Pecwa_4234, Pecwa_3003, Pecwa_3463, Pecwa_2545, Pecwa_1159, Pecwa_1158